# Glyoxylate and dicarboxylate metabolism - Nocardia nova
KEGG pathway nno00630
Organism: Nocardia nova (Prokaryotes > Bacteria > Actinomycetota > Nocardia)
Genes are placed on KEGG's reference pathway by orthology. The organism may not use every step.
Class: Metabolism > Carbohydrate metabolism

Glyoxylate cycle (module M00012, complete in this genome)
(1) Acetyl-CoA + Oxaloacetate <=> Citrate. Citrate + CoA <=> Acetyl-CoA + H2O + Oxaloacetate (R00351, EC 2.3.3.1, 2.3.3.5). Catalysed by citrate synthase: gltA (NONO_c07130), NONO_c07160, NONO_c22690, prpC1 (NONO_c35980), prpC2 (NONO_c62590).
(2) Citrate <=> cis-Aconitate. Citrate <=> cis-Aconitate + H2O (R01325, EC 4.2.1.3). Catalysed by aconitate hydratase: NONO_c43680, acnA (NONO_c41350).
(3) cis-Aconitate <=> Isocitrate. Isocitrate <=> cis-Aconitate + H2O (R01900, EC 4.2.1.3). Catalysed by aconitate hydratase: NONO_c43680, acnA.
(4) Isocitrate => Glyoxylate. Isocitrate <=> Succinate + Glyoxylate (R00479, EC 4.1.3.1). Catalysed by isocitrate/methylisocitrate lyase: aceA (NONO_c70960).
(5) Acetyl-CoA + Glyoxylate <=> (S)-Malate. (S)-Malate + CoA <=> Acetyl-CoA + H2O + Glyoxylate (R00472, EC 2.3.3.9). Catalysed by malate synthase: glcB (NONO_c32160).
(6) (S)-Malate <=> Oxaloacetate. (S)-Malate + NAD+ <=> Oxaloacetate + NADH + H+ (R00342, EC 1.1.1.37). Catalysed by malate dehydrogenase: mdh (NONO_c45650).

Propanoyl-CoA metabolism, propanoyl-CoA => succinyl-CoA (module M00741, complete in this genome)
(1) Propanoyl-CoA => (S)-Methylmalonyl-CoA. ATP + Propanoyl-CoA + HCO3- <=> ADP + Orthophosphate + (S)-Methylmalonyl-CoA (R01859, EC 6.4.1.3). Catalysed by acetyl-CoA/propionyl-CoA/long-chain acyl-CoA carboxylase, biotin carboxylase, biotin carboxyl carrier protein: NONO_c11500, NONO_c10710, NONO_c50500; acetyl-CoA/propionyl-CoA carboxylase carboxyl transferase subunit: NONO_c20810; propionyl-CoA/long-chain acyl-CoA carboxylase carboxyl transferase subunit: NONO_c11450; acyl-CoA carboxylase epsilon subunit: NONO_c11460.
(2) (S)-Methylmalonyl-CoA => (R)-Methylmalonyl-CoA. (R)-Methylmalonyl-CoA <=> (S)-Methylmalonyl-CoA (R02765, EC 5.1.99.1). Catalysed by methylmalonyl-CoA/ethylmalonyl-CoA epimerase: NONO_c12700, NONO_c27420.
(3) (R)-Methylmalonyl-CoA <=> Succinyl-CoA (R00833, EC 5.4.99.2). Catalysed by methylmalonyl-CoA mutase: mutB (NONO_c41040), mutA (NONO_c41050); methylmalonyl-CoA mutase, N-terminal domain: NONO_c41590; methylmalonyl-CoA mutase, C-terminal domain: NONO_c41580.

Further reactions
  Acetyl-CoA => Acetoacetyl-CoA. 2 Acetyl-CoA <=> CoA + Acetoacetyl-CoA (R00238, EC 2.3.1.9). Catalysed by acetyl-CoA C-acetyltransferase: NONO_c02860, NONO_c05180, NONO_c05320, NONO_c05350, NONO_c12710, bktB (NONO_c27650), NONO_c26290, phbA (NONO_c28470), NONO_c36090, NONO_c37230, NONO_c33470, NONO_c38130, NONO_c38180, NONO_c42070, NONO_c43860, NONO_c50460, NONO_c50780, NONO_c65720, NONO_c74120.
  (2S)-Ethylmalonyl-CoA <=> (2R)-Ethylmalonyl-CoA (R09979, EC 5.1.99.1). Catalysed by methylmalonyl-CoA/ethylmalonyl-CoA epimerase: NONO_c12700, NONO_c27420.
  D-Ribulose 1,5-bisphosphate => 2-Phosphoglycolate + 3-Phospho-D-glycerate. D-Ribulose 1,5-bisphosphate + Oxygen <=> 3-Phospho-D-glycerate + 2-Phosphoglycolate (R03140, EC 4.1.1.39). Catalysed by ribulose-bisphosphate carboxylase large chain: rbcL (NONO_c39830); ribulose-bisphosphate carboxylase small chain: rbcS (NONO_c39820).
  2-Phosphoglycolate => Glycolate. 2-Phosphoglycolate + H2O <=> Glycolate + Orthophosphate (R01334, EC 3.1.3.18). Catalysed by phosphoglycolate phosphatase: NONO_c28740, NONO_c74960, NONO_c28110.
  Glycolate + Oxygen <=> Glyoxylate + Hydrogen peroxide (R00475, EC 1.1.3.15). Catalysed by glycolate dehydrogenase FAD-linked subunit: NONO_c11670, NONO_c30740, NONO_c51340.
  Hydrogen peroxide => Oxygen. 2 Hydrogen peroxide <=> Oxygen + 2 H2O (R00009, EC 1.11.1.6). Catalysed by catalase: katA1 (NONO_c03180), katA2 (NONO_c26410).
  Glycine => L-Serine. 5,10-Methylenetetrahydrofolate + Glycine + H2O <=> Tetrahydrofolate + L-Serine (R00945, EC 2.1.2.1). Catalysed by glycine hydroxymethyltransferase: glyA1 (NONO_c62640), glyA2 (NONO_c65460).
  Glycine => Ammonia. Glycine + Tetrahydrofolate + NAD+ <=> 5,10-Methylenetetrahydrofolate + Ammonia + CO2 + NADH + H+ (R01221, EC 1.4.1.27). Catalysed by glycine cleavage system P protein (glycine dehydrogenase): gcvP (NONO_c31900); dihydrolipoyl dehydrogenase: lpdA2 (NONO_c51110), NONO_c71260; glycine cleavage system T protein (aminomethyltransferase): NONO_c22820; glycine cleavage system H protein: gcvH (NONO_c31850).
  2-Oxoglutarate + Glyoxylate => 2-Hydroxy-3-oxoadipate. 2-Hydroxy-3-oxoadipate + CO2 <=> 2-Oxoglutarate + Glyoxylate (R00474, EC 2.2.1.5). Catalysed by multifunctional 2-oxoglutarate metabolism enzyme: kgd (NONO_c63870).
  Glycolate => Glyoxylate. Glycolate + Acceptor <=> Glyoxylate + Reduced acceptor (R00476, EC 1.1.99.14). Catalysed by glycolate dehydrogenase FAD-linked subunit: NONO_c11670, NONO_c30740, NONO_c51340.
  L-Glutamate => L-Glutamine. ATP + L-Glutamate + Ammonia <=> ADP + Orthophosphate + L-Glutamine (R00253, EC 6.3.1.2). Catalysed by glutamine synthetase: NONO_c18270, glnA1 (NONO_c21660), glnA2 (NONO_c21850), NONO_c30310, glnA3 (NONO_c49660).
  D-Glycerate => 2-Phospho-D-glycerate. D-Glycerate + ATP <=> 2-Phospho-D-glycerate + ADP (R08572, EC 2.7.1.165). Catalysed by glycerate 2-kinase: NONO_c74670.
  Acetate => Acetyl-CoA. ATP + Acetate + CoA <=> AMP + Diphosphate + Acetyl-CoA (R00235, EC 6.2.1.1). Catalysed by acetyl-CoA synthetase: acsA1 (NONO_c03820), NONO_c17190, acsA2 (NONO_c27820), acsA3 (NONO_c28300), acsA4 (NONO_c36000).
  N-Formylderivatives => Formate. Formamide + H2O <=> Formate + Ammonia (R00524, EC 3.5.1.49). Catalysed by formamidase: amdA (NONO_c22730).
  N-Formylderivatives => Formate. 10-Formyltetrahydrofolate + H2O <=> Formate + Tetrahydrofolate (R00944, EC 3.5.1.10). Catalysed by formyltetrahydrofolate deformylase: purU (NONO_c70730).
  N-Formylderivatives => Formate. L-Formylkynurenine + H2O <=> Formate + L-Kynurenine (R01959, EC 3.5.1.9). Catalysed by arylformamidase: NONO_c62000.
  meso-Tartaric acid <=> 2-Hydroxy-3-oxosuccinate. meso-Tartaric acid + NAD+ <=> 2-Hydroxy-3-oxosuccinate + NADH + H+ (R02545, EC 1.1.1.93). Catalysed by tartrate dehydrogenase/decarboxylase / D-malate dehydrogenase: NONO_c54820.
  (R,R)-Tartaric acid <=> 2-Hydroxy-3-oxosuccinate. (R,R)-Tartaric acid + NAD+ <=> 2-Hydroxy-3-oxosuccinate + NADH + H+ (R06180, EC 1.1.1.93). Catalysed by tartrate dehydrogenase/decarboxylase / D-malate dehydrogenase: NONO_c54820.

Compounds on the reference map, across all species
Oxygen; CO2; Ammonia; Pyruvate; Acetyl-CoA; L-Glutamate; 2-Oxoglutarate; Hydrogen peroxide; Acetate; Oxaloacetate; Glycine; Succinate; Glyoxylate; Formate; L-Glutamine; L-Serine; Succinyl-CoA; Propanoyl-CoA; Glycerone phosphate; Butanoyl-CoA; (S)-Malate; Citrate; Glycolate; Hydroxypyruvate; 3-Phospho-D-glycerate; Oxalate; D-Glycerate; Glycolaldehyde; Isocitrate; Oxalyl-CoA; Acetoacetyl-CoA; cis-Aconitate; meso-Tartaric acid; 2-Phospho-D-glycerate; (S)-Methylmalonyl-CoA; Formyl-CoA; Crotonoyl-CoA; Pentanoyl-CoA; (R,R)-Tartaric acid; Dihydroxyfumarate; 2-Phosphoglycolate; 4-Hydroxy-2-oxoglutarate; 2-Hydroxy-3-oxopropanoate; D-Ribulose 1,5-bisphosphate; (R)-Methylmalonyl-CoA; Ethylene glycol; Mesaconate; 3-Ethylmalate; 3-Oxalomalate; 3-Propylmalate; Formyl phosphate; 2-Hydroxy-3-oxoadipate; 2-Hydroxy-3-oxosuccinate; trans-2,3-Epoxysuccinate; (R)-3-Hydroxybutanoyl-CoA; L-threo-3-Methylaspartate; L-Malyl-CoA; L-erythro-3-Methylmalyl-CoA; 2-Methylfumaryl-CoA; N-Formylderivatives; (2S)-Ethylmalonyl-CoA; (2S)-Methylsuccinyl-CoA; (2R)-Ethylmalonyl-CoA; D-Ribulose 1-phosphate

Modules complete in this genome
  Glyoxylate cycle (M00012)
  Propanoyl-CoA metabolism, propanoyl-CoA => succinyl-CoA (M00741)
  Glycine cleavage system (M00621)

Related pathways
  Glycolysis / Gluconeogenesis; Citrate cycle (TCA cycle); Pentose phosphate pathway; Ascorbate and aldarate metabolism; Fatty acid degradation; Purine metabolism; Alanine, aspartate and glutamate metabolism; Glycine, serine and threonine metabolism; Pyruvate metabolism; Carbon fixation by Calvin cycle; Vitamin B6 metabolism; Nitrogen metabolism
